alpha-Linolenic acid metabolism - Dyella jiangningensis
KEGG pathway dji00592
Organism: Dyella jiangningensis (Prokaryotes > Bacteria > other Gammaproteobacteria > Dyella)
Projected from a reference pathway through KEGG orthologs, so not all of it need apply to this organism.
Class: Metabolism > Lipid metabolism

Reactions
* 3-Oxo-OPC8-CoA => OPC6-CoA. OPC6-CoA + Acetyl-CoA <=> CoA + 3-Oxo-OPC8-CoA (R07891, EC 2.3.1.16). Catalysed by acetyl-CoA acyltransferase: CH75_07370.
* 3-Oxo-OPC6-CoA => OPC4-CoA. OPC4-CoA + Acetyl-CoA <=> CoA + 3-Oxo-OPC6-CoA (R07895, EC 2.3.1.16). Catalysed by acetyl-CoA acyltransferase: CH75_07370.
* 3-Oxo-OPC4-CoA => (+)-7-Isojasmonic acid CoA. (+)-7-Isojasmonic acid CoA + Acetyl-CoA <=> CoA + 3-Oxo-OPC4-CoA (R07899, EC 2.3.1.16). Catalysed by acetyl-CoA acyltransferase: CH75_07370.
* Phosphatidylcholine => (9Z,12Z,15Z)-Octadecatrienoic acid. Phosphatidylcholine + H2O <=> 1-Acyl-sn-glycero-3-phosphocholine + (9Z,12Z,15Z)-Octadecatrienoic acid (R07859, EC 3.1.1.4). Catalysed by phospholipase A1/A2: CH75_03885.
* Phosphatidylcholine => (9Z,12Z,15Z)-Octadecatrienoic acid. Phosphatidylcholine + H2O <=> 2-Acyl-sn-glycero-3-phosphocholine + (9Z,12Z,15Z)-Octadecatrienoic acid (R07860, EC 3.1.1.32). Catalysed by phospholipase A1/A2: CH75_03885.
